Organism: Anditalea andensis. Proteins placed by automatic annotation (unreviewed entries).

Sub-pathway: 2-amino-4-hydroxy-6-hydroxymethyl-7,8-dihydropteridine diphosphate from 7,8-dihydroneopterin triphosphate
Step 3 of 4: dihydroneopterin aldolase (EC 4.1.2.25). Genes: EL17_03865 (A0A074L2V4)
  7,8-dihydroneopterin = 6-hydroxymethyl-7,8-dihydropterin + glycolaldehyde [RHEA:10540]

Sub-pathway: 5,6,7,8-tetrahydrofolate from 7,8-dihydrofolate
Step 1 of 1: dihydrofolate reductase (EC 1.5.1.3). Genes: EL17_17205 (A0A074KR98)
  (6S)-5,6,7,8-tetrahydrofolate + NADP(+) = 7,8-dihydrofolate + NADPH + H(+) [RHEA:15009]

Not placed at a step:
Other members. Genes: EL17_03080 (A0A074L2J4)

Pathway: tetrahydrofolate biosynthesis (cofactor biosynthesis) in Anditalea andensis.
